Glutathione metabolism in Candidimonas nitroreducens

Class: Sulfur metabolism. Proteins placed by automatic annotation (unreviewed entries).

Member: glutathione gamma-glutamate hydrolase (EC 3.4.19.13); gamma-glutamyltransferase (EC 2.3.2.2). Genes: ggt (CEY11_08195, A0A225MRM8)
  an S-substituted glutathione + H2O = an S-substituted L-cysteinylglycine + L-glutamate [RHEA:59468]
  glutathione + H2O = L-cysteinylglycine + L-glutamate [RHEA:28807]
  an N-terminal (5-L-glutamyl)-[peptide] + an alpha-amino acid = 5-L-glutamyl amino acid + an N-terminal L-alpha-aminoacyl-[peptide] [RHEA:23904]
